Citrate cycle (TCA cycle) - Ensifer adhaerens OV14
KEGG pathway ead00020
Organism: Ensifer adhaerens OV14 (Prokaryotes > Bacteria > Alphaproteobacteria > Ensifer)
Derived from the reference map by orthology, which does not show that the pathway is active here.
Class: Metabolism > Carbohydrate metabolism

The citrate cycle (TCA cycle, Krebs cycle) is an important aerobic pathway for the final steps of the oxidation of carbohydrates and fatty acids. The cycle starts with acetyl-CoA, the activated form of acetate, derived from glycolysis and pyruvate oxidation for carbohydrates and from beta oxidation of fatty acids. The two-carbon acetyl group in acetyl-CoA is transferred to the four-carbon compound of oxaloacetate to form the six-carbon compound of citrate. In a series of reactions two carbons in citrate are oxidized to CO2 and the reaction pathway supplies NADH for use in the oxidative phosphorylation and other metabolic processes. The pathway also supplies important precursor metabolites including 2-oxoglutarate. At the end of the cycle the remaining four-carbon part is transformed back to oxaloacetate. According to the genome sequence data, many organisms seem to lack genes for the full cycle, but contain genes for specific segments.

[Citrate cycle (TCA cycle, Krebs cycle) (module M00009, complete in this genome)]
1. Acetyl-CoA + Oxaloacetate <=> Citrate. Citrate + CoA <=> Acetyl-CoA + H2O + Oxaloacetate (R00351, EC 2.3.3.1). Catalysed by citrate synthase: gltA (OV14_2589), OV14_b0008, gltA (OV14_b0009).
2. Citrate <=> Isocitrate. Citrate <=> cis-Aconitate + H2O (R01325, EC 4.2.1.3). Catalysed by aconitate hydratase: acnA (OV14_0748). Then: Isocitrate <=> cis-Aconitate + H2O (R01900, EC 4.2.1.3). Catalysed by aconitate hydratase: acnA. Alternatively: Citrate <=> Isocitrate (R01324, EC 4.2.1.3). Catalysed by aconitate hydratase: acnA.
3. Isocitrate => 2-Oxoglutarate. Isocitrate + NADP+ <=> Oxalosuccinate + NADPH + H+ (R01899, EC 1.1.1.42). Catalysed by isocitrate dehydrogenase: icd (OV14_2971). Then: Oxalosuccinate <=> 2-Oxoglutarate + CO2 (R00268, EC 1.1.1.42). Catalysed by isocitrate dehydrogenase: icd. Alternatively: Isocitrate + NADP+ <=> 2-Oxoglutarate + CO2 + NADPH + H+ (R00267, EC 1.1.1.42). Catalysed by isocitrate dehydrogenase: icd.
4. 2-Oxoglutarate + Enzyme N6-(lipoyl)lysine => [Dihydrolipoyllysine-residue succinyltransferase] S-succinyldihydrolipoyllysine. 2-Oxoglutarate + Thiamin diphosphate <=> 3-Carboxy-1-hydroxypropyl-ThPP + CO2 (R00621, EC 1.2.4.2). Catalysed by 2-oxoglutarate dehydrogenase E1 component: sucA (OV14_0621). Then: 3-Carboxy-1-hydroxypropyl-ThPP + Enzyme N6-(lipoyl)lysine <=> [Dihydrolipoyllysine-residue succinyltransferase] S-succinyldihydrolipoyllysine + Thiamin diphosphate (R03316, EC 1.2.4.2). Catalysed by 2-oxoglutarate dehydrogenase E1 component: sucA. Alternatively: 2-Oxoglutarate + Enzyme N6-(lipoyl)lysine <=> [Dihydrolipoyllysine-residue succinyltransferase] S-succinyldihydrolipoyllysine + CO2 (R01700, EC 1.2.4.2). Catalysed by 2-oxoglutarate dehydrogenase E1 component: sucA.
5. [Dihydrolipoyllysine-residue succinyltransferase] S-succinyldihydrolipoyllysine <=> Succinyl-CoA + Enzyme N6-(dihydrolipoyl)lysine. Succinyl-CoA + Enzyme N6-(dihydrolipoyl)lysine <=> CoA + [Dihydrolipoyllysine-residue succinyltransferase] S-succinyldihydrolipoyllysine (R02570, EC 2.3.1.61). Catalysed by 2-oxoglutarate dehydrogenase E2 component (dihydrolipoamide succinyltransferase): sucB2 (OV14_0620).
6. Enzyme N6-(dihydrolipoyl)lysine <=> Enzyme N6-(lipoyl)lysine. Enzyme N6-(dihydrolipoyl)lysine + NAD+ <=> Enzyme N6-(lipoyl)lysine + NADH + H+ (R07618, EC 1.8.1.4). Catalysed by dihydrolipoyl dehydrogenase: lpdA1 (OV14_0614), lpdA2 (OV14_0461), OV14_2523.
7. Succinyl-CoA <=> Succinate. ATP + Succinate + CoA <=> ADP + Orthophosphate + Succinyl-CoA (R00405, EC 6.2.1.5). Catalysed by succinyl-CoA synthetase alpha subunit: sucD (OV14_0622); succinyl-CoA synthetase beta subunit: sucC (OV14_0623).
8. Succinate <=> Fumarate. Quinone + Succinate <=> Hydroquinone + Fumarate (R02164, EC 1.3.5.1). Catalysed by succinate dehydrogenase flavoprotein subunit: sdhA (OV14_0628); succinate dehydrogenase iron-sulfur subunit: sdhB (OV14_0627); succinate dehydrogenase cytochrome b subunit: OV14_0630; succinate dehydrogenase membrane anchor subunit: OV14_0629.
9. Fumarate <=> (S)-Malate. (S)-Malate <=> Fumarate + H2O (R01082, EC 4.2.1.2). Catalysed by fumarate hydratase, class II: fumC (OV14_3048).
10. (S)-Malate <=> Oxaloacetate. (S)-Malate + NAD+ <=> Oxaloacetate + NADH + H+ (R00342, EC 1.1.1.37). Catalysed by malate dehydrogenase: OV14_0624.

[Pyruvate oxidation, pyruvate => acetyl-CoA (module M00307, complete in this genome)]
1. Pyruvate + Thiamin diphosphate => 2-(alpha-Hydroxyethyl)thiamine diphosphate. Pyruvate + Thiamin diphosphate <=> 2-(alpha-Hydroxyethyl)thiamine diphosphate + CO2 (R00014, EC 1.2.4.1). Catalysed by pyruvate dehydrogenase E1 component subunit alpha: pdhA2 (OV14_2518); pyruvate dehydrogenase E1 component subunit beta: pdhB3 (OV14_2519).
2. 2-(alpha-Hydroxyethyl)thiamine diphosphate + Enzyme N6-(lipoyl)lysine <=> [Dihydrolipoyllysine-residue acetyltransferase] S-acetyldihydrolipoyllysine + Thiamin diphosphate (R03270, EC 1.2.4.1). Catalysed by pyruvate dehydrogenase E1 component subunit alpha: pdhA2; pyruvate dehydrogenase E1 component subunit beta: pdhB3.
3. [Dihydrolipoyllysine-residue acetyltransferase] S-acetyldihydrolipoyllysine <=> Acetyl-CoA + Enzyme N6-(dihydrolipoyl)lysine. Acetyl-CoA + Enzyme N6-(dihydrolipoyl)lysine <=> CoA + [Dihydrolipoyllysine-residue acetyltransferase] S-acetyldihydrolipoyllysine (R02569, EC 2.3.1.12). Catalysed by pyruvate dehydrogenase E2 component (dihydrolipoyllysine-residue acetyltransferase): OV14_2520.
Alternative to steps 1-3: Pyruvate => Acetyl-CoA. Pyruvate + CoA + NAD+ <=> Acetyl-CoA + CO2 + NADH + H+ (R00209, EC 1.2.1.104). Catalysed by pyruvate dehydrogenase E1 component subunit alpha: pdhA2; pyruvate dehydrogenase E1 component subunit beta: pdhB3; dihydrolipoyl dehydrogenase: lpdA1, lpdA2, OV14_2523; pyruvate dehydrogenase E2 component (dihydrolipoyllysine-residue acetyltransferase): OV14_2520.
4. Enzyme N6-(dihydrolipoyl)lysine <=> Enzyme N6-(lipoyl)lysine. Reaction R07618 (lpdA1, lpdA2, OV14_2523), as in step 6 of module M00009.

[Further reactions]
Oxaloacetate => Phosphoenolpyruvate. ATP + Oxaloacetate <=> ADP + Phosphoenolpyruvate + CO2 (R00341, EC 4.1.1.49). Catalysed by phosphoenolpyruvate carboxykinase (ATP): pckA (OV14_0925).
Pyruvate => Oxaloacetate. ATP + Pyruvate + HCO3- <=> ADP + Orthophosphate + Oxaloacetate (R00344, EC 6.4.1.1). Catalysed by pyruvate carboxylase: OV14_0804, OV14_a1670.

[Compounds on the reference map, across all species]
Pyruvate; Acetyl-CoA; 2-Oxoglutarate; Oxaloacetate; Succinate; Thiamin diphosphate; Phosphoenolpyruvate; Succinyl-CoA; Fumarate; (S)-Malate; Citrate; Isocitrate; cis-Aconitate; 2-(alpha-Hydroxyethyl)thiamine diphosphate; Oxalosuccinate; 3-Carboxy-1-hydroxypropyl-ThPP; Enzyme N6-(lipoyl)lysine; Enzyme N6-(dihydrolipoyl)lysine; [Dihydrolipoyllysine-residue succinyltransferase] S-succinyldihydrolipoyllysine; [Dihydrolipoyllysine-residue acetyltransferase] S-acetyldihydrolipoyllysine

[Modules complete in this genome]
Citrate cycle, first carbon oxidation, oxaloacetate => 2-oxoglutarate (M00010)
Citrate cycle, second carbon oxidation, 2-oxoglutarate => oxaloacetate (M00011)
Citrate cycle (TCA cycle, Krebs cycle) (M00009)
Pyruvate oxidation, pyruvate => acetyl-CoA (M00307)

[Related pathways]
Glycolysis / Gluconeogenesis; Ascorbate and aldarate metabolism; Fatty acid biosynthesis; Fatty acid degradation; Oxidative phosphorylation; Arginine biosynthesis; Alanine, aspartate and glutamate metabolism; Valine, leucine and isoleucine degradation; Tyrosine metabolism; D-Amino acid metabolism; Glyoxylate and dicarboxylate metabolism
